Organism: Spirosoma oryzae. Proteins placed by automatic annotation (unreviewed entries).

Member: 3-deoxy-8-phosphooctulonate synthase (EC 2.5.1.55). Genes: CLV58_107127 (A0A2T0T314)
  D-arabinose 5-phosphate + phosphoenolpyruvate + H2O = 3-deoxy-alpha-D-manno-2-octulosonate-8-phosphate + phosphate [RHEA:14053]

Pathway: lipopolysaccharide biosynthesis (bacterial outer membrane biogenesis) in Spirosoma oryzae.
